Organism: Cucumis sativus
Source: MapMan bin assignment (MapMan store resource 536)

Genes assigned to this bin (1):
- csav3_6g039040

MapMan bin: RNA biosynthesis > transcriptional regulation > Homeobox  transcription factor superfamily > transcription factor (HOX)
Identifier: 15.5.3.7
Parent bin: RNA biosynthesis > transcriptional regulation > Homeobox  transcription factor superfamily
